Organism: Candidatus Pristimantibacillus lignocellulolyticus, genome GCA_023639215.1 (Bacilli); 9 of 12 orthologous groups of one pathway present.

- ModA, ABC-type molybdate transport system, periplasmic component (COG0725): NAG76_03215 (URN95286.1, 285 aa)
- ModB, ABC-type molybdate transport system, permease component (COG4149): NAG76_03210 (URN95285.1, 223 aa)
- MoaA, GTP 3',8-cyclase MoaA (COG2896; EC 4.1.99.22): NAG76_22665 (URN94583.1, 333 aa)
- MoaC, Molybdenum cofactor biosynthesis enzyme MoaC (COG0315; EC 4.6.1.17): NAG76_10665 (URN96814.1, 159 aa)
- MoaE, Molybdopterin synthase catalytic subunit MoaE (COG0314; EC 2.8.1.12): NAG76_22670 (URN94584.1, 246 aa)
- MoaD, Molybdopterin synthase sulfur carrier subunit MoaD (COG1977; EC 2.8.1.12): NAG76_22670 (URN94584.1, 246 aa)
- ThiF, Molybdopterin biosynthesis adenylyltransferase (COG0476; EC 2.7.7.80): NAG76_22675 (URN94585.1, 350 aa)
- MoeA, Molybdopterin Mo-transferase (COG0303; EC 2.10.1.1): NAG76_10675 (URN96651.1, 353 aa)
- MoaB, Molybdopterin adenylyltransferase MoaB/MogA (COG0521; EC 2.7.7.75): NAG76_10670 (URN96650.1, 162 aa)
Not found in this genome: ModC (COG4148), MobA (COG0746), MobB (COG1763)

Pathway or system: Molybdopterin biosynthesis.
